N(7)-methylguanine-tRNA biosynthesis in Paenibacillus pini JCM 16418

Class: tRNA modification. Proteins placed by automatic annotation (unreviewed entries).

Member: tRNA (guanine(46)-N(7))-methyltransferase (EC 2.1.1.33). Genes: trmB (JCM16418_88, W7YF68)
  guanosine(46) in tRNA + S-adenosyl-L-methionine = N(7)-methylguanosine(46) in tRNA + S-adenosyl-L-homocysteine [RHEA:42708]
